# ATXN10
Organism: Homo sapiens
Evidence: text mining, prediction, high-throughput screens or automatic expansion of pathway diagrams; not curated as such by hand
Identifier: Q9UBB4
Protein name: Ataxin-10

Text-mined or predicted regulation:
1. Transcription factors without a cited paper, each regulates transcription of ATXN10: BACH2, ELF3, ESRRA, FOSL2, HNF1B, MEF2A, PBX3, RUNX2, RXRA, TEAD1 [ReMap, DoRothEA confidence D]; CEBPA, E2F1, E2F4, EGR1, ESR1, FOXA1, GATA2, HNF4A, MITF, SOX2, SPI1, TAL1, TFAP2C, ZNF263 [PAZAR, DoRothEA confidence D]; CTCF, STAT1 [ARACNe-GTEx, PAZAR, DoRothEA confidence D]; MYC [RegNetwork, TRED, DoRothEA confidence D]
2. Phosphorylation at Ser77 by AURKB [RLIMS-P; PMID 25666058]